# Lipoic acid metabolism - Microlunatus elymi
KEGG pathway mik00785
Organism: Microlunatus elymi (Prokaryotes > Bacteria > Actinomycetota > Microlunatus)
Genes are placed on KEGG's reference pathway by orthology. The organism may not use every step.
Only part of this genome's gene assignments is listed here.
Class: Metabolism > Metabolism of cofactors and vitamins

[Pyruvate oxidation, pyruvate => acetyl-CoA (module M00307, complete in this genome)]
Step 1: Pyruvate + Thiamin diphosphate => 2-(alpha-Hydroxyethyl)thiamine diphosphate. Pyruvate + Thiamin diphosphate <=> 2-(alpha-Hydroxyethyl)thiamine diphosphate + CO2 (R00014, EC 1.2.4.1). Catalysed by pyruvate dehydrogenase E1 component: aceE (FOE78_17280).
Step 2: 2-(alpha-Hydroxyethyl)thiamine diphosphate + Enzyme N6-(lipoyl)lysine <=> [Dihydrolipoyllysine-residue acetyltransferase] S-acetyldihydrolipoyllysine + Thiamin diphosphate (R03270, EC 1.2.4.1). Catalysed by pyruvate dehydrogenase E1 component: aceE.
Step 3: [Dihydrolipoyllysine-residue acetyltransferase] S-acetyldihydrolipoyllysine => Acetyl-CoA + Enzyme N6-(dihydrolipoyl)lysine. Acetyl-CoA + Enzyme N6-(dihydrolipoyl)lysine <=> CoA + [Dihydrolipoyllysine-residue acetyltransferase] S-acetyldihydrolipoyllysine (R02569, EC 2.3.1.12). Catalysed by pyruvate dehydrogenase E2 component (dihydrolipoyllysine-residue acetyltransferase): sucB (FOE78_18785).
  Alternative to steps 1-3: Pyruvate => Acetyl-CoA. Pyruvate + CoA + NAD+ <=> Acetyl-CoA + CO2 + NADH + H+ (R00209, EC 1.2.1.104). Catalysed by pyruvate dehydrogenase E1 component: aceE; dihydrolipoyl dehydrogenase: lpdA (FOE78_13855), lpdA (FOE78_18780); pyruvate dehydrogenase E2 component (dihydrolipoyllysine-residue acetyltransferase): sucB.
Step 4: Enzyme N6-(dihydrolipoyl)lysine <=> Enzyme N6-(lipoyl)lysine. Enzyme N6-(dihydrolipoyl)lysine + NAD+ <=> Enzyme N6-(lipoyl)lysine + NADH + H+ (R07618, EC 1.8.1.4). Catalysed by dihydrolipoyl dehydrogenase: lpdA.

[Lipoic acid biosynthesis, plants and bacteria, octanoyl-ACP => dihydrolipoyl-E2/H (module M00881, complete in this genome)]
Step 1: Octanoyl-[acp] => [Lipoyl-carrier protein E2]-N6-octanoyl-L-lysine. Octanoyl-[acp] + Lipoyl-carrier protein E2 <=> [Lipoyl-carrier protein E2]-N6-octanoyl-L-lysine + Acyl-carrier protein (R12427, EC 2.3.1.181). Catalysed by lipoyl(octanoyl) transferase: lipB (FOE78_18795).
Step 2: [Lipoyl-carrier protein E2]-N6-octanoyl-L-lysine => Enzyme N6-(dihydrolipoyl)lysine. [Lipoyl-carrier protein E2]-N6-octanoyl-L-lysine + [Fe-S] cluster scaffold protein carrying a [4Fe-4S]2+ cluster + 2 S-Adenosyl-L-methionine + 2 Reduced [2Fe-2S] ferredoxin + 8 H+ <=> Enzyme N6-(dihydrolipoyl)lysine + [Fe-S] cluster scaffold protein + 2 Hydrogen sulfide + 4 Fe2+ + 2 L-Methionine + 2 5'-Deoxyadenosine + 2 Oxidized [2Fe-2S] ferredoxin (R12423, EC 2.8.1.8). Catalysed by lipoyl synthase: lipA (FOE78_18850).
Step 3: From the substrate of step 1: Octanoyl-[acp] => [Glycine cleavage system H]-N6-octanoyl-L-lysine. Octanoyl-[acp] + Glycine cleavage system H <=> [Glycine cleavage system H]-N6-octanoyl-L-lysine + Acyl-carrier protein (R12428, EC 2.3.1.181). Catalysed by lipoyl(octanoyl) transferase: lipB.
Step 4: [Glycine cleavage system H]-N6-octanoyl-L-lysine => Dihydrolipoylprotein. [Glycine cleavage system H]-N6-octanoyl-L-lysine + [Fe-S] cluster scaffold protein carrying a [4Fe-4S]2+ cluster + 2 S-Adenosyl-L-methionine + 2 Reduced [2Fe-2S] ferredoxin + 8 H+ <=> Dihydrolipoylprotein + [Fe-S] cluster scaffold protein + 2 Hydrogen sulfide + 4 Fe2+ + 2 L-Methionine + 2 5'-Deoxyadenosine + 2 Oxidized [2Fe-2S] ferredoxin (R12424, EC 2.8.1.8). Catalysed by lipoyl synthase: lipA.

[Glycine cleavage system (module M00621, complete in this genome)]
Step 1: Glycine + Lipoylprotein <=> [Protein]-S8-aminomethyldihydrolipoyllysine + CO2 (R03425, EC 1.4.4.2). Catalysed by glycine cleavage system P protein (glycine dehydrogenase): gcvP (FOE78_12915).
Step 2: [Protein]-S8-aminomethyldihydrolipoyllysine + Tetrahydrofolate <=> Dihydrolipoylprotein + 5,10-Methylenetetrahydrofolate + Ammonia (R04125, EC 2.1.2.10). Catalysed by glycine cleavage system T protein (aminomethyltransferase): gcvT (FOE78_18765).
Step 3: Dihydrolipoylprotein <=> Lipoylprotein. Dihydrolipoylprotein + NAD+ <=> Lipoylprotein + NADH + H+ (R03815, EC 1.8.1.4). Catalysed by dihydrolipoyl dehydrogenase: lpdA.
Step 4: From the substrate of step 2: Glycine + Tetrahydrofolate => Ammonia + 5,10-Methylenetetrahydrofolate. Glycine + Tetrahydrofolate + NAD+ <=> 5,10-Methylenetetrahydrofolate + Ammonia + CO2 + NADH + H+ (R01221, EC 1.4.1.27). Catalysed by glycine cleavage system P protein (glycine dehydrogenase): gcvP; dihydrolipoyl dehydrogenase: lpdA; glycine cleavage system T protein (aminomethyltransferase): gcvT; glycine cleavage system H protein: gcvH (FOE78_12885).

[Further reactions]
  Links Enzyme N6-(dihydrolipoyl)lysine + 2-Methylpropanoyl-CoA and [Dihydrolipoyllysine-residue (2-methylpropanoyl)transferase] S-(2-methylpropanoyl)dihydrolipoyllysine. 2-Methylpropanoyl-CoA + Enzyme N6-(dihydrolipoyl)lysine <=> CoA + [Dihydrolipoyllysine-residue (2-methylpropanoyl)transferase] S-(2-methylpropanoyl)dihydrolipoyllysine (R02662, EC 2.3.1.168). Catalysed by 2-oxoisovalerate dehydrogenase E2 component (dihydrolipoyl transacylase): FOE78_00630.
  Links Enzyme N6-(dihydrolipoyl)lysine + (S)-2-Methylbutanoyl-CoA and [Dihydrolipoyllysine-residue (2-methylpropanoyl)transferase] S-(2-methylbutanoyl)dihydrolipoyllysine. (S)-2-Methylbutanoyl-CoA + Enzyme N6-(dihydrolipoyl)lysine <=> CoA + [Dihydrolipoyllysine-residue (2-methylpropanoyl)transferase] S-(2-methylbutanoyl)dihydrolipoyllysine (R03174, EC 2.3.1.168). Catalysed by 2-oxoisovalerate dehydrogenase E2 component (dihydrolipoyl transacylase): FOE78_00630.
  Links Enzyme N6-(dihydrolipoyl)lysine + 3-Methylbutanoyl-CoA and [Dihydrolipoyllysine-residue (2-methylpropanoyl)transferase] S-(3-methylbutanoyl)dihydrolipoyllysine. 3-Methylbutanoyl-CoA + Enzyme N6-(dihydrolipoyl)lysine <=> CoA + [Dihydrolipoyllysine-residue (2-methylpropanoyl)transferase] S-(3-methylbutanoyl)dihydrolipoyllysine (R04097, EC 2.3.1.168). Catalysed by 2-oxoisovalerate dehydrogenase E2 component (dihydrolipoyl transacylase): FOE78_00630.
  2-Oxoglutarate + Thiamin diphosphate => 3-Carboxy-1-hydroxypropyl-ThPP. 2-Oxoglutarate + Thiamin diphosphate <=> 3-Carboxy-1-hydroxypropyl-ThPP + CO2 (R00621, EC 1.2.4.2). Catalysed by multifunctional 2-oxoglutarate metabolism enzyme: FOE78_15115.
  3-Carboxy-1-hydroxypropyl-ThPP + Enzyme N6-(lipoyl)lysine <=> [Dihydrolipoyllysine-residue succinyltransferase] S-succinyldihydrolipoyllysine + Thiamin diphosphate (R03316, EC 1.2.4.2). Catalysed by multifunctional 2-oxoglutarate metabolism enzyme: FOE78_15115.
  Links Thiamin diphosphate + 3-Methyl-2-oxobutanoic acid and 2-Methyl-1-hydroxypropyl-ThPP. 3-Methyl-2-oxobutanoic acid + Thiamin diphosphate <=> 2-Methyl-1-hydroxypropyl-ThPP + CO2 (R07599, EC 1.2.4.4). Catalysed by 2-oxoisovalerate dehydrogenase E1 component subunit alpha: pdhA (FOE78_00640); 2-oxoisovalerate dehydrogenase E1 component: FOE78_06895.
  Links 2-Methyl-1-hydroxypropyl-ThPP + Enzyme N6-(lipoyl)lysine and Thiamin diphosphate + [Dihydrolipoyllysine-residue (2-methylpropanoyl)transferase] S-(2-methylpropanoyl)dihydrolipoyllysine. 2-Methyl-1-hydroxypropyl-ThPP + Enzyme N6-(lipoyl)lysine <=> [Dihydrolipoyllysine-residue (2-methylpropanoyl)transferase] S-(2-methylpropanoyl)dihydrolipoyllysine + Thiamin diphosphate (R07600, EC 1.2.4.4). Catalysed by 2-oxoisovalerate dehydrogenase E1 component subunit alpha: pdhA; 2-oxoisovalerate dehydrogenase E1 component: FOE78_06895.
  Links Thiamin diphosphate + 4-Methyl-2-oxopentanoate and 3-Methyl-1-hydroxybutyl-ThPP. 4-Methyl-2-oxopentanoate + Thiamin diphosphate <=> 3-Methyl-1-hydroxybutyl-ThPP + CO2 (R07601, EC 1.2.4.4). Catalysed by 2-oxoisovalerate dehydrogenase E1 component subunit alpha: pdhA; 2-oxoisovalerate dehydrogenase E1 component: FOE78_06895.
  Links 3-Methyl-1-hydroxybutyl-ThPP + Enzyme N6-(lipoyl)lysine and Thiamin diphosphate + [Dihydrolipoyllysine-residue (2-methylpropanoyl)transferase] S-(3-methylbutanoyl)dihydrolipoyllysine. 3-Methyl-1-hydroxybutyl-ThPP + Enzyme N6-(lipoyl)lysine <=> [Dihydrolipoyllysine-residue (2-methylpropanoyl)transferase] S-(3-methylbutanoyl)dihydrolipoyllysine + Thiamin diphosphate (R07602, EC 1.2.4.4). Catalysed by 2-oxoisovalerate dehydrogenase E1 component subunit alpha: pdhA; 2-oxoisovalerate dehydrogenase E1 component: FOE78_06895.
  Links Thiamin diphosphate + (S)-3-Methyl-2-oxopentanoic acid and 2-Methyl-1-hydroxybutyl-ThPP. (S)-3-Methyl-2-oxopentanoic acid + Thiamin diphosphate <=> 2-Methyl-1-hydroxybutyl-ThPP + CO2 (R07603, EC 1.2.4.4). Catalysed by 2-oxoisovalerate dehydrogenase E1 component subunit alpha: pdhA; 2-oxoisovalerate dehydrogenase E1 component: FOE78_06895.
  Links 2-Methyl-1-hydroxybutyl-ThPP + Enzyme N6-(lipoyl)lysine and Thiamin diphosphate + [Dihydrolipoyllysine-residue (2-methylpropanoyl)transferase] S-(2-methylbutanoyl)dihydrolipoyllysine. 2-Methyl-1-hydroxybutyl-ThPP + Enzyme N6-(lipoyl)lysine <=> [Dihydrolipoyllysine-residue (2-methylpropanoyl)transferase] S-(2-methylbutanoyl)dihydrolipoyllysine + Thiamin diphosphate (R07604, EC 1.2.4.4). Catalysed by 2-oxoisovalerate dehydrogenase E1 component subunit alpha: pdhA; 2-oxoisovalerate dehydrogenase E1 component: FOE78_06895.
  [Dihydrolipoyllysine-residue succinyltransferase] S-succinyldihydrolipoyllysine => Succinyl-CoA + Enzyme N6-(dihydrolipoyl)lysine. Succinyl-CoA + Enzyme N6-(dihydrolipoyl)lysine <=> CoA + [Dihydrolipoyllysine-residue succinyltransferase] S-succinyldihydrolipoyllysine (R02570, EC 2.3.1.61). Catalysed by multifunctional 2-oxoglutarate metabolism enzyme: FOE78_15115.
  (R)-Lipoate => Lipoyl-AMP. ATP + (R)-Lipoate <=> Diphosphate + Lipoyl-AMP (R07770, EC 6.3.1.20). Catalysed by lipoate---protein ligase: FOE78_14080.
  Octanoic acid => [Lipoyl-carrier protein E2]-N6-octanoyl-L-lysine. ATP + Octanoic acid + Lipoyl-carrier protein E2 <=> [Lipoyl-carrier protein E2]-N6-octanoyl-L-lysine + AMP + Diphosphate (R12429, EC 6.3.1.20). Catalysed by lipoate---protein ligase: FOE78_14080.
  (R)-Lipoate => Lipoylprotein. ATP + (R)-Lipoate + Glycine cleavage system H <=> Lipoylprotein + AMP + Diphosphate (R12433, EC 6.3.1.20). Catalysed by lipoate---protein ligase: FOE78_14080.
  Dihydrolipoate => Dihydrolipoyl-AMP. ATP + Dihydrolipoate <=> Dihydrolipoyl-AMP + Diphosphate (R12434). Catalysed by lipoate---protein ligase: FOE78_14080.
  (R)-Lipoate => Enzyme N6-(lipoyl)lysine. ATP + (R)-Lipoate + Lipoyl-carrier protein E2 <=> Enzyme N6-(lipoyl)lysine + AMP + Diphosphate (R12449, EC 6.3.1.20). Catalysed by lipoate---protein ligase: FOE78_14080.

[Modules complete in this genome]
  Glycine cleavage system (M00621)
  Pyruvate oxidation, pyruvate => acetyl-CoA (M00307)
  Lipoic acid biosynthesis, plants and bacteria, octanoyl-ACP => dihydrolipoyl-E2/H (M00881)
